# Bacterial secretion system - Faucicola osloensis
KEGG pathway mos03070
Organism: Faucicola osloensis (Prokaryotes > Bacteria > other Gammaproteobacteria > Faucicola)
Derived from the reference map by orthology, which does not show that the pathway is active here.
Class: Environmental Information Processing > Membrane transport

## Genes
- AXE82_06665: hypothetical protein [K12340]
- AXE82_07385: channel protein [K12340]
- AXE82_09055: type II secretion system protein GspD [K02453]
- AXE82_09050: hypothetical protein [K02452]
- AXE82_03610: type II secretion system protein GspF [K02455]
- AXE82_03605: type II secretion system protein GspG [K02456]
- AXE82_02310: type II secretion system protein GspI [K02458]
- AXE82_02305: hypothetical protein [K02459]
- AXE82_02300: hypothetical protein [K02460]
- AXE82_00435: hypothetical protein [K02461]
- AXE82_02815: type II secretion system protein E [K02454; EC 7.4.2.8]
- AXE82_04015: type II secretion system protein GspE [K02454; EC 7.4.2.8]
- secD (AXE82_01145): preprotein translocase subunit SecD [K03072]
- AXE82_01140: preprotein translocase subunit SecF [K03074]
- AXE82_09550: preprotein translocase subunit SecE [K03073]
- AXE82_05695: preprotein translocase subunit SecG [K03075]
- secY (AXE82_04285): preprotein translocase subunit SecY [K03076]
- AXE82_01150: preprotein translocase subunit YajC [K03210]
- AXE82_07260: membrane protein insertase YidC [K03217]
- secA (AXE82_04130): preprotein translocase subunit SecA [K03070; EC 7.4.2.8]
- AXE82_00150: cell division protein FtsY [K03110]
- AXE82_02765: preprotein translocase subunit SecB [K03071]
- AXE82_05225: RNA-binding protein [K03106; EC 3.6.5.4]
- AXE82_06100: preprotein translocase subunit TatA [K03116]
- AXE82_11410: preprotein translocase subunit TatA [K03116]
- AXE82_11415: preprotein translocase subunit TatB [K03117]
- AXE82_06110: preprotein translocase [K03118]
- AXE82_11420: preprotein translocase [K03118]
